# Circadian rhythm - plant - Gossypium hirsutum (upland cotton)
KEGG pathway ghi04712
Organism: Gossypium hirsutum (upland cotton) (Eukaryotes > Plants > Eudicots > Mallow family)
The steps and any description are KEGG's general ones. This genome's genes are matched to them by orthology.
Class: Organismal Systems > Environmental adaptation

The circadian system is an endogenous rhythm with the period of about 24 hours to provide temporal organization of biological activity. In Arabidopsis the circadian oscillator at the core of this system is composed of the interlocked feedback loop formed by the major transcriptional factors CCA1 (circadian clock associated), LHY (late elongated hypocotyl) and TOC1 (timing of cab), a pseudo response regulator (PRR). The morning-expressed CCA1/LHY Myb transcription factors suppress TOC1 expression by binding to its promoter. Moreover, CCA1/LHY activates the expression of PRR7/9 in the morning and then PRR7/9 repress the transcription of CCA1/LHY during the rest of the day. By contrast, the evening-expressed TOC1 activates the expression of CCA1/LHY.

Interactions and regulation (reference wiring, genes placed by orthology)
- 107912232 [PIF3] group (107912232 [PIF3], 107922999 [PIF3], 107927211 [PIF3], 107953017 [PIF3], 107954397 [PIF3], 107955422 [PIF3]) induces expression of 107912274 [LHY] group (107912274 [LHY], 107923114 [LHY], 107923194 [LHY], 107923949 [LHY], 107945938 [LHY], 121210912 [LHY]).
- 107912274 [LHY] group represses expression of 107886883 [TCP21] group (107886883 [TCP21], 107894056 [TCP21], 107909021 [TCP21], 107919962 [TCP21], 107942277 [TCP21], 107946100 [TCP21]).
- 107898818 [PRR7]/107957106 [PRR7]/107959066 [PRR7] represses expression of 107912274 [LHY] group.
- 107904548 [PRR5] represses expression of 107912274 [LHY] group.
- 107905111 [CRY1]/107929100 [CRY2] inhibits the complex of 107887192 [RFWD2] group (107887192 [RFWD2], 107912628 [RFWD2], 107924485 [RFWD2], 107924934 [RFWD2], 107935346 [RFWD2], 121206241 [RFWD2], 121214677 [RFWD2], 121226467 [RFWD2]) + 107891717 [ELF3] and the complex of 107887192 [RFWD2] group + 107902594 [SPA3_4].
- The complex of 107887192 [RFWD2] group + 107902594 [SPA3_4] inhibits 107909196 [HY5]/121219986 [HY5] by ubiquitination.

Genes
- 107888447: chalcone synthase [K00660; EC 2.3.1.74]
- 107888463: chalcone synthase 2 [K00660; EC 2.3.1.74]
- 107897115: chalcone synthase-like [K00660; EC 2.3.1.74]
- 107897841: chalcone synthase 1-like [K00660; EC 2.3.1.74]
- 107897842: chalcone synthase 1-like [K00660; EC 2.3.1.74]
- 107912380: chalcone synthase 2-like [K00660; EC 2.3.1.74]
- 107914126: chalcone synthase [K00660; EC 2.3.1.74]
- 107914136: chalcone synthase 2-like [K00660; EC 2.3.1.74]
- 107914891: chalcone synthase 1-like [K00660; EC 2.3.1.74]
- 107914895: chalcone synthase 1-like [K00660; EC 2.3.1.74]
- 107915293: chalcone synthase-like [K00660; EC 2.3.1.74]
- 107927759: chalcone synthase 1 [K00660; EC 2.3.1.74]
- 107934810: chalcone synthase 2-like [K00660; EC 2.3.1.74]
- 107934821: chalcone synthase 2-like [K00660; EC 2.3.1.74]
- 107957085: chalcone synthase 1 [K00660; EC 2.3.1.74]
- 107899416: casein kinase II subunit alpha [K03097; EC 2.7.11.1]
- 107913276: casein kinase II subunit alpha [K03097; EC 2.7.11.1]
- 107914335: casein kinase II subunit alpha-2 [K03097; EC 2.7.11.1]
- 107924707: casein kinase II subunit alpha-2 [K03097; EC 2.7.11.1]
- 107925578: casein kinase II subunit alpha-2-like isoform X1 [K03097; EC 2.7.11.1]
- 107932568: casein kinase II subunit alpha isoform X1 [K03097; EC 2.7.11.1]
- 107932569: casein kinase II subunit alpha-2 isoform X1 [K03097; EC 2.7.11.1]
- 107941899: casein kinase II subunit alpha-2 [K03097; EC 2.7.11.1]
- 107944105: casein kinase II subunit alpha isoform X2 [K03097; EC 2.7.11.1]
- 121209463: casein kinase II subunit alpha-like isoform X1 [K03097; EC 2.7.11.1]
- 121222419: casein kinase II subunit alpha-2 [K03097; EC 2.7.11.1]
- 107912198: casein kinase II subunit beta-2 isoform X1 [K03115]
- 107923391: putative casein kinase II subunit beta-4 [K03115]
- 107924805: casein kinase II subunit beta-2 isoform X1 [K03115]
- 107887192: WD repeat-containing protein RUP2-like [K10143; EC 2.3.2.27]
- 107912628: E3 ubiquitin-protein ligase COP1 [K10143; EC 2.3.2.27]
- 107924485: E3 ubiquitin-protein ligase COP1 [K10143; EC 2.3.2.27]
- 107924934: E3 ubiquitin-protein ligase COP1 isoform X1 [K10143; EC 2.3.2.27]
- 107935346: E3 ubiquitin-protein ligase COP1 [K10143; EC 2.3.2.27]
- 121206241: WD repeat-containing protein RUP2-like [K10143; EC 2.3.2.27]
- 121214677: WD repeat-containing protein RUP2-like [K10143; EC 2.3.2.27]
- 121226467: WD repeat-containing protein RUP2-like [K10143; EC 2.3.2.27]
- 107903633: adagio protein 3 isoform X1 [K12116]
- 107922146: adagio protein 3 isoform X1 [K12116]
- 107946295: adagio protein 3-like [K12116]
- 107905111: cryptochrome-1 isoform X1 [K12118]
- 107929100: cryptochrome-1 isoform X1 [K12119]
- 107891717: protein HEADING DATE 3B-like [K12125]
- 107912232: uncharacterized protein LOC107912232 [K12126]
- 107922999: uncharacterized protein LOC107922999 [K12126]
- 107927211: transcription factor PIF3-like isoform X1 [K12126]
- 107953017: transcription factor PHYTOCHROME INTERACTING FACTOR-LIKE 15 [K12126]
- 107954397: transcription factor PHYTOCHROME INTERACTING FACTOR-LIKE 15 [K12126]
- 107955422: transcription factor PIF3-like isoform X1 [K12126]
- 107898818: two-component response regulator-like APRR7 [K12129]
- 107957106: two-component response regulator-like PRR37 isoform X1 [K12129]
- 107959066: LOW QUALITY PROTEIN: two-component response regulator-like APRR3 [K12129]
- 107904548: two-component response regulator-like APRR5 isoform X1 [K12130]
- 107912274: protein LATE ELONGATED HYPOCOTYL isoform X2 [K12133]
- 107923114: protein LATE ELONGATED HYPOCOTYL isoform X2 [K12133]
- 107923194: protein LATE ELONGATED HYPOCOTYL-like isoform X1 [K12133]
- 107923949: protein LATE ELONGATED HYPOCOTYL-like isoform X2 [K12133]
- 107945938: protein LATE ELONGATED HYPOCOTYL-like isoform X1 [K12133]
- 121210912: protein LATE ELONGATED HYPOCOTYL-like isoform X1 [K12133]
- 107886883: transcription factor TCP21 [K16221]
- 107894056: transcription factor TCP21-like [K16221]
- 107909021: transcription factor TCP21 [K16221]
- 107919962: transcription factor TCP21-like [K16221]
- 107942277: transcription factor TCP7-like [K16221]
- 107946100: transcription factor TCP7-like [K16221]
- 107909196: transcription factor HY5 [K16241]
- 121219986: transcription factor HY5-like [K16241]
- 107902594: protein SPA1-related 3/4 [K26557]
